Lipid metabolism > sphingolipid biosynthesis > sphingoid long-chain base kinase
Petunia axillaris, MapMan bin assignment (PLAZA 5.0)

Identifier: 5.4.8
Parent bin: Lipid metabolism > sphingolipid biosynthesis

Genes assigned to this bin (1):
- Peaxi162Scf00082g00116
